Pyruvate fermentation to lactate in Corynebacterium uterequi

Class: Fermentation. Proteins placed by automatic annotation (unreviewed entries).

Sub-pathway: (S)-lactate from pyruvate
Step 1 of 1: L-lactate dehydrogenase (EC 1.1.1.27). Genes: ldh (CUTER_10695, A0A0G3HJH4)
  (S)-lactate + NAD(+) = pyruvate + NADH + H(+) [RHEA:23444]
